Wybutosine-tRNA(Phe) biosynthesis in Fusarium heterosporum

Class: tRNA modification. Proteins placed by automatic annotation (unreviewed entries).

Member: tRNA 4-demethylwyosine synthase (AdoMet-dependent) (EC 4.1.3.44). Genes: FHETE_5539 (A0A8H5TDF7)
  N(1)-methylguanosine(37) in tRNA(Phe) + pyruvate + S-adenosyl-L-methionine = 4-demethylwyosine(37) in tRNA(Phe) + 5'-deoxyadenosine + L-methionine + CO2 + H2O [RHEA:36347]
Member: tRNA(Phe) (4-demethylwyosine(37)-C(7)) aminocarboxypropyltransferase (EC 2.5.1.114). Genes: FHETE_10165 (A0A8H5WCZ3)
  4-demethylwyosine(37) in tRNA(Phe) + S-adenosyl-L-methionine = 4-demethyl-7-[(3S)-3-amino-3-carboxypropyl]wyosine(37) in tRNA(Phe) + S-methyl-5'-thioadenosine + H(+) [RHEA:36355]
Member: tRNA(Phe) [7-(3-amino-3-carboxypropyl)wyosine(37)-O]-methyltransferase (EC 2.1.1.290); tRNA(Phe) {7-[3-amino-3-(methoxycarbonyl)propyl]wyosine(37)-N}-methoxycarbonyltransferase (EC 2.3.1.231). Genes: FHETE_10455 (A0A8H5WGI6)
  7-[(3S)-3-amino-3-carboxypropyl]wyosine(37) in tRNA(Phe) + S-adenosyl-L-methionine = 7-[(3S)-(3-amino-3-methoxycarbonyl)propyl]wyosine(37) in tRNA(Phe) + S-adenosyl-L-homocysteine [RHEA:36903]
  7-[(3S)-(3-amino-3-methoxycarbonyl)propyl]wyosine(37) in tRNA(Phe) + S-adenosyl-L-methionine + CO2 = wybutosine(37) in tRNA(Phe) + S-adenosyl-L-homocysteine + 2 H(+) [RHEA:37119]
